Clusters of the STRING functional association network
Organism: Acinetobacter gerneri
Each line gives the genes, then the name.

F960_02985; F960_02984; F960_02983; F960_02982; F960_02981; F960_02980; F960_02979; F960_02224; F960_02225; F960_02226 -> Toluene degradation, and YHS domain
F960_02983; F960_02982; F960_02981; F960_02980; F960_02979 -> Methane/Phenol/Toluene Hydroxylase, and Toluene degradation
F960_01408; F960_00784; F960_00785; F960_00786; F960_00787; F960_00788; F960_03961; F960_03963; F960_03964; F960_03965; F960_03966 -> Mixed, incl. Globin, and Alkane catabolic process
F960_01408; F960_00784; F960_00785; F960_00786; F960_00787 -> Alkane catabolic process, and Rieske [2Fe-2S] domain
F960_03961; F960_03963; F960_03964; F960_03965; F960_03966 -> Globin, and Iron-dependent Transcriptional regulator
F960_02579; F960_02580; F960_02581; F960_02582; F960_02583; F960_02584; F960_02585; F960_02596; F960_02084; F960_02085; F960_02087; F960_02088; F960_02089; F960_02090; F960_02091; F960_02092; F960_02111; F960_02112; F960_02113; F960_02114; F960_02115; F960_03563; F960_03566; F960_03567; F960_03568 -> Mixed, incl. Dioxin degradation, and Fumarylacetoacetase-like, C-terminal
F960_02579; F960_02580; F960_02581; F960_02582; F960_02583; F960_02584; F960_02585; F960_02596; F960_02111; F960_02112; F960_02113; F960_02114; F960_02115; F960_03563; F960_03566; F960_03567; F960_03568 -> Mixed, incl. Dioxin degradation, and Hydrolase activity, acting on acid carbon-carbon bonds
F960_02111; F960_02112; F960_02113; F960_02114; F960_02115 -> Aromatic hydrocarbons catabolism, and Epoxide hydrolase-like
F960_02582; F960_02583; F960_02584; F960_02585; F960_02596 -> Mixed, incl. 5-carboxymethyl-2-hydroxymuconate isomerase, and Aldehyde-lyase activity
F960_02084; F960_02085; F960_02087; F960_02088; F960_02089 -> Mixed, incl. Thiamine pyrophosphate enzyme, and Tyrosinase activity
F960_02630; F960_02629; F960_02628; F960_02626; F960_02625 -> Succinate dehydrogenase/fumarate reductase flavoprotein, catalytic domain superfamily, and Shikimate metabolic process
rpmD; rpmC; rplD; rplJ; rplK -> Large ribosomal subunit rRNA binding, and Large ribosomal subunit
F960_02957; F960_01866; F960_03072; F960_02765; F960_02764; F960_02763; F960_02624; F960_02614; F960_02613; F960_02612; F960_02611; F960_02610; F960_02609; F960_04144; F960_04262; F960_04261; F960_03234; F960_02605; F960_00677; F960_02082; F960_02083; F960_02119; F960_02120; F960_02121; F960_02122; F960_02123; F960_02126; F960_02129; F960_02827; F960_02828; F960_02829; F960_02660; F960_02659; F960_00550; pxpA; F960_00548; F960_00547; F960_02381; F960_02371 -> Mixed, incl. Bacterial transcriptional regulator, and Beta-ketoadipate pathway
F960_01866; F960_03072; F960_02764; F960_02624; F960_04144; F960_03234; F960_02605; F960_00677; F960_02083; F960_02119; F960_02120; F960_02121; F960_02122; F960_02123; F960_02126; F960_02129; F960_02827; F960_02828; F960_02829; F960_00550; pxpA; F960_00548; F960_00547; F960_02381 -> Mixed, incl. Bacterial transcriptional regulator, and Allophanate hydrolase subunit 2
F960_03072; F960_02764; F960_02624; F960_04144; F960_03234; F960_02605; F960_00677; F960_02083; F960_02129; F960_00550; pxpA; F960_00548; F960_00547; F960_02381 -> Transcription regulator IclR, N-terminal, and Allophanate hydrolase subunit 2
F960_03072; F960_02764; F960_02605; F960_02083; F960_02381 -> Helix_turn_helix isocitrate lyase regulation
F960_03234; F960_00550; pxpA; F960_00548; F960_00547 -> Allophanate hydrolase subunit 2, and Glycoside hydrolase/deacetylase, beta/alpha-barrel
F960_02119; F960_02120; F960_02121; F960_02122; F960_02123; F960_02126 -> Mixed, incl. Acetylpyruvate hydrolase activity, and 3-(3-hydroxy)phenylpropionate catabolic process
F960_02957; F960_02614; F960_02613; F960_02612; F960_02611; F960_02610; F960_02609; F960_02082; F960_02660; F960_02659; F960_02371 -> Beta-ketoadipate pathway, and AhpD-like
F960_02614; F960_02613; F960_02612; F960_02610; F960_02609 -> Protocatechuate 3,4-dioxygenase activity, and Intramolecular lyase activity
F960_02958; F960_02959; F960_02960; bioB; F960_03601; F960_03602; F960_03387; F960_03386; bioA; F960_03384; bioC; bioD; F960_03693; F960_03694; F960_03695; F960_03696 -> Mixed, incl. Biotin metabolic process, and Lysozyme inhibitor activity
bioB; F960_03387; F960_03386; bioA; F960_03384; bioC; bioD; F960_03693; F960_03694; F960_03695; F960_03696 -> Biotin metabolic process, and Acyl-CoA reductase (LuxC)
bioB; bioA; F960_03384; bioC; bioD -> Biotin biosynthesis
F960_03925; F960_03926; F960_03927; F960_03928; F960_03929 -> Mixed, incl. Acyl-CoA dehydrogenase, conserved site, and Citrate cycle (TCA cycle)
F960_04197; F960_04196; F960_01856; F960_01368; F960_01369; F960_03036; F960_03035; F960_02527; F960_02528; F960_00248; nuoA; nuoB; nuoC; F960_03348; F960_03347; F960_03346; nuoH; nuoI; F960_03343; nuoK; F960_03341; F960_03340; nuoN; F960_02167; F960_03311; F960_01426; F960_01425; F960_01414; F960_01413; F960_01412; F960_01411; F960_01410; F960_00796; F960_03808; gpmI; F960_03814; F960_03815; F960_01591; F960_01590; cyoE; F960_01588; F960_01587; F960_01586; F960_01585; F960_02808; F960_02809; F960_02810; F960_02811; F960_02865; F960_00704; F960_04060; F960_04061; F960_04062; F960_04063; F960_04064; F960_04065; F960_00542; F960_00534 -> Oxidative phosphorylation, and HxlR-like helix-turn-helix
F960_04197; F960_04196; F960_01856; F960_01368; F960_01369; F960_03036; F960_03035; F960_02527; F960_02528; F960_00248; nuoA; nuoB; nuoC; F960_03348; F960_03347; F960_03346; nuoH; nuoI; F960_03343; nuoK; F960_03341; F960_03340; nuoN; F960_02167; F960_03311; F960_01426; F960_01425; F960_01414; F960_01413; F960_01412; F960_01411; F960_01410; F960_01591; F960_01590; cyoE; F960_01588; F960_01587; F960_01586; F960_01585; F960_02808; F960_02809; F960_02810; F960_02811; F960_02865; F960_00704; F960_04060; F960_04061; F960_04062; F960_04063; F960_04064; F960_04065; F960_00542 -> Oxidative phosphorylation, and HxlR-like helix-turn-helix
F960_04197; F960_04196; F960_01856; F960_01368; F960_01369; F960_03036; F960_03035; F960_00248; nuoA; nuoB; nuoC; F960_03348; F960_03347; F960_03346; nuoH; nuoI; F960_03343; nuoK; F960_03341; F960_03340; nuoN; F960_02167; F960_01426; F960_01425; F960_01414; F960_01413; F960_01412; F960_01411; F960_01410; F960_01591; F960_01590; cyoE; F960_01588; F960_01587; F960_01586; F960_01585; F960_02808; F960_02809; F960_02810; F960_02811; F960_02865; F960_04060; F960_04061; F960_04062; F960_04063; F960_04064; F960_04065 -> Oxidative phosphorylation, and Alpha/beta hydrolase fold-3
F960_01856; F960_03036; F960_03035; F960_00248; nuoA; nuoB; nuoC; F960_03348; F960_03347; F960_03346; nuoH; nuoI; F960_03343; nuoK; F960_03341; F960_03340; nuoN; F960_02167; F960_01426; F960_01425; F960_01591; F960_01590; cyoE; F960_01588; F960_01587; F960_01586; F960_01585; F960_02808; F960_02865; F960_04060; F960_04061; F960_04062; F960_04063; F960_04064; F960_04065 -> Mixed, incl. Oxidoreduction-driven active transmembrane transporter activity, and Sodium:proton antiporter activity
F960_01856; F960_03036; F960_03035; F960_00248; nuoA; nuoB; nuoC; F960_03348; F960_03347; F960_03346; nuoH; nuoI; F960_03343; nuoK; F960_03341; F960_03340; nuoN; F960_02167; F960_01426; F960_01425; F960_01591; F960_01590; cyoE; F960_01588; F960_01587; F960_01586; F960_01585; F960_02808; F960_02865; F960_04060 -> Oxidoreduction-driven active transmembrane transporter activity, and Oxidative phosphorylation
F960_01856; nuoA; nuoB; nuoC; F960_03348; F960_03347; F960_03346; nuoH; nuoI; F960_03343; nuoK; F960_03341; F960_03340; nuoN; F960_02167; F960_01426; F960_01425; F960_02865; F960_04060 -> NADH dehydrogenase (quinone) activity, and Peptidase M16, C-terminal
nuoA; nuoB; F960_03348; F960_03347; F960_03346; nuoH; nuoI; F960_03343; nuoK; F960_03341; F960_03340; nuoN -> Quinone, and Respiratory chain complex I
rplS; rpmA; rplT; rpsI; rplL -> Mixed, incl. Ribosomal protein L7/L12, and Ribosomal large subunit assembly
F960_01856; nuoC; F960_01426; F960_01425; F960_02865 -> Peptidase M16, C-terminal, and NAD(P)-binding domain
cyoE; F960_01588; F960_01587; F960_01586; F960_01585 -> Oxidoreductase activity, acting on a heme group of donors
F960_04061; F960_04062; F960_04063; F960_04064; F960_04065 -> Sodium:proton antiporter activity
F960_01368; F960_01369; F960_01414; F960_01413; F960_01412; F960_01411; F960_01410; F960_02809; F960_02810; F960_02811 -> Cytochrome complex, and Oxidoreductase activity, acting on diphenols and related substances as donors
F960_01368; F960_01369; F960_01413; F960_01412; F960_01411 -> Cytochrome complex
F960_02527; F960_02528; F960_03311; F960_00704; F960_00542 -> HxlR-like helix-turn-helix
F960_00796; F960_03808; gpmI; F960_03814; F960_03815; F960_00534 -> Mixed, incl. Cold shock, CspA, and Tail specific protease
F960_02400; F960_02399; F960_02398; F960_02397; rsmI -> Mixed, incl. BON domain, and rRNA 2-O-methylation
